# Bacterial secretion system - Qipengyuania psychrotolerans
KEGG pathway qps03070
Organism: Qipengyuania psychrotolerans (Prokaryotes > Bacteria > Alphaproteobacteria > Qipengyuania)
Genes are placed on KEGG's reference pathway by orthology. The organism may not use every step.
Class: Environmental Information Processing > Membrane transport

[Genes]
  K3166_12730: TolC family outer membrane protein [K12340]
  secD (K3166_08220): protein translocase subunit SecD [K03072]
  secF (K3166_08215): protein translocase subunit SecF [K03074]
  secE (K3166_01910): preprotein translocase subunit SecE [K03073]
  secG (K3166_05980): preprotein translocase subunit SecG [K03075]
  secY (K3166_07345): preprotein translocase subunit SecY [K03076]
  yajC (K3166_08225): preprotein translocase subunit YajC [K03210]
  yidC (K3166_10680): membrane protein insertase YidC [K03217]
  secA (K3166_04415): preprotein translocase subunit SecA [K03070; EC 7.4.2.8]
  ftsY (K3166_07935): signal recognition particle-docking protein FtsY [K03110]
  secB (K3166_00860): protein-export chaperone SecB [K03071]
  ffh (K3166_05075): signal recognition particle protein [K03106; EC 3.6.5.4]
  tatA (K3166_09215): twin-arginine translocase TatA/TatE family subunit [K03116]
  tatB (K3166_09210): Sec-independent protein translocase protein TatB [K03117]
  tatC (K3166_09205): twin-arginine translocase subunit TatC [K03118]
  K3166_02450: TrbC/VirB2 family protein [K03197]
  K3166_02455: VirB3 family type IV secretion system protein [K03198]
  K3166_02470: TrbG/VirB9 family P-type conjugative transfer protein [K03204]
  K3166_02465: type IV secretion system protein [K03201]
  K3166_02475: type VI secretion protein [K03195]
  K3166_02460: VirB4 family type IV secretion/conjugal transfer ATPase [K03199; EC 7.4.2.8]
  virB11 (K3166_02480): P-type DNA transfer ATPase VirB11 [K03196; EC 7.4.2.8]
